Organism: Enterobacter cloacae subsp. cloacae ATCC 13047. Proteins placed by automatic annotation (unreviewed entries).

Sub-pathway: UDP-alpha-D-glucuronate from UDP-alpha-D-glucose
Step 1 of 1: UDP-glucose 6-dehydrogenase (EC 1.1.1.22). Genes: ECL_03349 (A0A0H3CLX6)
  UDP-alpha-D-glucose + 2 NAD(+) + H2O = UDP-alpha-D-glucuronate + 2 NADH + 3 H(+) [RHEA:23596]

Pathway: UDP-alpha-D-glucuronate biosynthesis (nucleotide-sugar biosynthesis) in Enterobacter cloacae subsp. cloacae ATCC 13047.
